Organism: Homo sapiens

Components:
- VDAC1 (Non-selective voltage-gated ion channel VDAC1, UniProt P21796)
- VDAC2 (Non-selective voltage-gated ion channel VDAC2, UniProt P45880)
- CLCN7 (H(+)/Cl(-) exchange transporter 7, UniProt P51798)
- CKAP4 (Cytoskeleton-associated protein 4, UniProt Q07065)
- MLEC (Malectin, UniProt Q14165)
- KTN1 (Kinectin, UniProt Q86UP2)
- VKORC1 (Vitamin K epoxide reductase complex subunit 1, UniProt Q9BQB6)
- TMEM43 (Transmembrane protein 43, UniProt Q9BTV4)
- TMEM109 (Voltage-gated monoatomic cation channel TMEM109, UniProt Q9BVC6)
- RMND1 (Required for meiotic nuclear division protein 1 homolog, UniProt Q9NWS8)

hu.MAP: huMAP3_08403.1
Evidence: machine learning method evidence used in automatic assertion (ECO:0008004)

Complex: Predicted complex CKAP4-CLCN7-KTN1-MLEC and others
Complex Portal accession: CPX-11354